fatty acid β-oxidation II (peroxisome)

Organism: Phyllostachys edulis
Source: MosobambooCyc enzyme list, placed on PMN pathways by enzyme name (computationally predicted pathway/genome database)

Reactions in order:
1. a 2,3,4-saturated fatty acid + coenzyme A + ATP => a 2,3,4-saturated fatty acyl CoA + diphosphate + AMP (EC 6.2.1; ACYLCOASYN-RXN)
   no enzyme is linked to this step in the database
2. a 2,3,4-saturated fatty acyl CoA + dioxygen => a (2E)-2-enoyl-CoA + hydrogen peroxide (EC 1.3.3.6; RXN-11026)
   enzyme: acyl-CoA oxidase, encoded by PH02Gene20843, PH02Gene27283, PH02Gene46642, PH02Gene36553, PH02Gene40931, PH02Gene15871, PH02Gene48692, PH02Gene34202, PH02Gene24578, PH02Gene24580, PH02Gene20086, PH02Gene28281, PH02Gene39866
3. a (2E)-2-enoyl-CoA + H2O <=> a 2,3,4-saturated (3S)-3-hydroxyacyl-CoA (EC 4.2.1.17; ENOYL-COA-HYDRAT-RXN)
   enzyme: enoyl-CoA hydratase, encoded by PH02Gene50127, PH02Gene11239, PH02Gene33866, PH02Gene41925, PH02Gene21072, PH02Gene25304, PH02Gene29111, PH02Gene28931, PH02Gene34342, PH02Gene48186, PH02Gene15660, PH02Gene41111, PH02Gene11714, PH02Gene30582, PH02Gene17409, PH02Gene26509, PH02Gene45210, PH02Gene43489, PH02Gene29543, PH02Gene49512, PH02Gene51291, PH02Gene10881
4. a 2,3,4-saturated (3S)-3-hydroxyacyl-CoA + NAD+ <=> a 2,3,4-saturated 3-oxoacyl-CoA + NADH + H+ (EC 1.1.1.35; OHACYL-COA-DEHYDROG-RXN)
   enzyme: 3-hydroxyacyl-CoA dehydrogenase, encoded by PH02Gene50127, PH02Gene11239, PH02Gene33866, PH02Gene28629, PH02Gene21072, PH02Gene25304, PH02Gene29111, PH02Gene34342, PH02Gene48186, PH02Gene15660, PH02Gene41111, PH02Gene17409, PH02Gene26509, PH02Gene43489, PH02Gene29543, PH02Gene03895, PH02Gene49512, PH02Gene51291, PH02Gene10881
5. a 2,3,4-saturated 3-oxoacyl-CoA + coenzyme A => a 2,3,4-saturated fatty acyl CoA + acetyl-CoA (EC 2.3.1.16; KETOACYLCOATHIOL-RXN)
   enzyme: Acetyl-CoA C-acyltransferase, encoded by PH02Gene09075, PH02Gene05899, PH02Gene10951, PH02Gene42107, PH02Gene18274, PH02Gene44807

Genes (43): PH02Gene20843, PH02Gene27283, PH02Gene46642, PH02Gene36553, PH02Gene40931, PH02Gene15871, PH02Gene48692, PH02Gene34202, PH02Gene24578, PH02Gene24580, PH02Gene20086, PH02Gene28281, PH02Gene39866, PH02Gene50127, PH02Gene11239, PH02Gene33866, PH02Gene41925, PH02Gene21072, PH02Gene25304, PH02Gene29111, PH02Gene28931, PH02Gene34342, PH02Gene48186, PH02Gene15660, PH02Gene41111, PH02Gene11714, PH02Gene30582, PH02Gene17409, PH02Gene26509, PH02Gene45210, PH02Gene43489, PH02Gene29543, PH02Gene49512, PH02Gene51291, PH02Gene10881, PH02Gene28629, PH02Gene03895, PH02Gene09075, PH02Gene05899, PH02Gene10951, PH02Gene42107, PH02Gene18274, PH02Gene44807

Identifier: PWY-5136
Synonyms: fatty acid β-oxidation II (plants)
Pathway class: Fatty Acid Degradation
Part of: superpathway of glyoxylate cycle and fatty acid degradation
Linked pathways: a (2E)-2-enoyl-CoA -> fatty acid β-oxidation III (unsaturated, odd number); a 2,3,4-saturated (3S)-3-hydroxyacyl-CoA -> unsaturated, even numbered fatty acid β-oxidation
Evidence in the reference record: computational

Summary (from the reference record of this pathway):
The major site for fatty acid β-oxidation in animal cells is the mitochondrion. In plant cells, on the other side, the major sites are the peroxisome and glyoxysome (a specialized peroxisome found only in germinating seeds). The mitochondrion is also active, but is most likely reponsible only for degradation of branched-chain fatty acids. Another major difference lies in the structure of the enzymes. In animal mitochondria each enzyme of β-oxidation is a separate soluble protein. In contrast, plant peroxisomes and glyoxysomes contain multifunctional proteins (MFP) that catalyze multiple steps of the pathway. The main biochemical difference between the animal and bacterial β-oxidation pathway (see fatty acid β-oxidation I (generic)) and the plant peroxisomal counterpart lies in the first step, which converts an acyl-CoA to a (2E)-2-enoyl-CoA. In bacteria or animal mitochondria, this reaction is catalyzed by acyl-CoA dehydrogenase. The electrons removed by the oxidation pass through the respiratory chain to oxygen, generating water as the final product. In plant peroxisomes, this reaction is catalyzed by short-chain acyl-CoA oxidase. The electrons pass directly to oxygen and produce hydrogen peroxide, which is immediately cleaved by peroxisomal catalases. It is still debated whether fatty acids are activated to acyl-CoAs prior or after their transportation into peroxisomes. Two peroxisomal acyl-CoA synthetases have been recently identified and characterized from Arabidopsis thaliana [PMID 12366803]. Both enzymes are able to activate the full spectrum of fatty acids naturally found in the seed, and both genes are strongly induced during seed germination. These observations suggest that the two peroxisomal enzymes are involved in the fatty acid β-oxidation pathway.
